# PDE4A
Organism: Homo sapiens
Evidence: text mining, prediction, high-throughput screens or automatic expansion of pathway diagrams; not curated as such by hand
Identifier: P27815
Protein name: 3',5'-cyclic-AMP phosphodiesterase 4A

Text-mined or predicted regulation:
- Transcription factors without a cited paper, each regulates transcription of PDE4A: ADNP, ATF1, ATF7, BACH2, BCL6, BHLHE40, CEBPD, CREB3L1, CTCFL, ELF1, ETV1, FOXP2, GFI1B, HMGN3, IRF2, KDM5B, KLF1, KLF13, KLF5, MAX, MAZ, MBD3, MEF2C, MYNN, NEUROD1, NFE2, NFE2L2, NFYA, NFYB, NRF1, PAX5, RARA, SP1, SREBF1, SREBF2, STAT1, TBX21, TCF7, THAP1, YY1, ZBED1, ZHX1, ZKSCAN1, ZNF207, ZNF24, ZNF274, ZNF318, ZNF639, ZNF740, ZZZ3 [ReMap, DoRothEA confidence D]; CEBPA, E2F1, ESR1, ETS1, FOS, GATA3, HIF1A, MITF, SPI1, ZNF263 [PAZAR, DoRothEA confidence D]; CREM [ARACNe-GTEx, HOCOMOCO, ReMap, DoRothEA confidence B]; CTCF [ENCODE-proximal, PAZAR, ReMap, DoRothEA confidence B]; E2F4, TFAP2C [JASPAR, PAZAR, DoRothEA confidence C]; E2F6, ZEB1, ZNF143 [JASPAR, ReMap, DoRothEA confidence C]; EGR1 [ENCODE-proximal, JASPAR, PAZAR, ReMap, DoRothEA confidence B]; GATA2 [ARACNe-GTEx, PAZAR, DoRothEA confidence D]; MYC [ENCODE-proximal, HOCOMOCO, JASPAR, ReMap, DoRothEA confidence C]; RFX1 [HOCOMOCO, JASPAR, ReMap, DoRothEA confidence C]; RFX2, RFX5, TCF3 [HOCOMOCO, ReMap, DoRothEA confidence C]; ZBTB7A [ENCODE-proximal, ReMap, DoRothEA confidence D]